Cell cycle organisation > cell cycle control > cyclin-dependent regulation > cyclin activities > cyclin (SDS)
Oryza sativa Kitaake, MapMan bin assignment (PLAZA 5.0)

Identifier: 13.1.1.1.11
Parent bin: Cell cycle organisation > cell cycle control > cyclin-dependent regulation > cyclin activities

Genes assigned to this bin (1):
- OsKitaake03g095500
